RNA biosynthesis > RNA polymerase III-dependent transcription > TFIIIe transcription factor complex
Carica papaya, MapMan bin assignment (PLAZA 5.0)

Identifier: 15.4.5
Parent bin: RNA biosynthesis > RNA polymerase III-dependent transcription
Child terms with annotated genes: RNA biosynthesis > RNA polymerase III-dependent transcription > TFIIIe transcription factor complex > component RPC82 (1); RNA biosynthesis > RNA polymerase III-dependent transcription > TFIIIe transcription factor complex > component RPC34 (1); RNA biosynthesis > RNA polymerase III-dependent transcription > TFIIIe transcription factor complex > component RPC31 (1)

RNA biosynthesis > RNA polymerase III-dependent transcription > TFIIIe transcription factor complex > component RPC82 (1):
- Cpa.g.sc107.62

RNA biosynthesis > RNA polymerase III-dependent transcription > TFIIIe transcription factor complex > component RPC34 (1):
- Cpa.g.sc37.21

RNA biosynthesis > RNA polymerase III-dependent transcription > TFIIIe transcription factor complex > component RPC31 (1):
- Cpa.g.sc25.137
